Organism: Photorhabdus laumondii subsp. laumondii TTO1. Proteins placed by automatic annotation (unreviewed entries).

Member: UDP-N-acetylglucosamine--undecaprenyl-phosphate N-acetylglucosaminephosphotransferase (EC 2.7.8.33). Genes: wecA (plu4662, Q7MYL5)
  di-trans,octa-cis-undecaprenyl phosphate + UDP-N-acetyl-alpha-D-glucosamine = N-acetyl-alpha-D-glucosaminyl-di-trans,octa-cis-undecaprenyl diphosphate + UMP [RHEA:28090]

Pathway: LPS O-antigen biosynthesis (bacterial outer membrane biogenesis) in Photorhabdus laumondii subsp. laumondii TTO1.
